Translesion Synthesis by POLH

Organism: Rattus norvegicus
Source: Reactome R-RNO-110320; GO: error-free translesion synthesis (GO:0070987)

Inferred computationally, by protein orthology, from the curated human pathway; names of forms and residue numbers follow that pathway's proteins.

PMID: 10369688, 10856253

Parent pathway: Translesion synthesis by Y family DNA polymerases bypasses lesions on DNA template

Steps in order:

(1) RCHY1 binds POLH
Equation: Q5XIE4 + POLH → POLH:RCHY1
Location: nucleoplasm
Where:
  POLH:RCHY1 = complex of Q5XIE4, POLH
PMID: 20008555
Next: step 2

(2) RCHY1 monoubiquitinates POLH
Equation: POLH:RCHY1 + 4 Ubiquitin → Q5XIE4 + MonoUb:K682,K686,K694,K709-POLH
Location: nucleoplasm
Catalysed by: POLH:RCHY1, ubiquitin-protein transferase activity (active unit: Q5XIE4) (EC 6.3.2.19)
Where:
  Ubiquitin = any of Uba52(1-76), Ubc(1-76), UBB(1-76), Rps27a(1-76)
  MonoUb:K682,K686,K694,K709-POLH = complex of MonoUb-K682,K686,K694,K709-POLH, 4 Ubiquitin
  MonoUb-K682,K686,K694,K709-POLH: with ubiquitinylated lysine at 682, ubiquitinylated lysine at 686, ubiquitinylated lysine at 694, ubiquitinylated lysine at 709
PMID: 21791603, 20159558

(3) Binding of Pol eta to lesioned DNA template
Equation: MonoUb:K164-PCNA:RPA:RFC:TT-CPD-DNA Template + POLH → POLH:MonoUb:K164-PCNA:RPA:RFC:TT-CPD-DNA Template
Location: nucleoplasm
Inhibited by: Q5XIE4
Where:
  MonoUb:K164-PCNA:RPA:RFC:TT-CPD-DNA Template = complex of MonoUb:K164-PCNA:RPA:RFC, Ghost homologue of TT-CPD-DNA Template
  MonoUb:K164-PCNA:RPA:RFC = complex of RFC Heteropentamer, MonoUb:K164-PCNA homotrimer, RPA heterotrimer
  RFC Heteropentamer = complex of RFC5, RFC1, RFC3, RFC4, RFC2
  MonoUb:K164-PCNA homotrimer = complex of 2 PCNA, MonoUb:K164-PCNA
  MonoUb:K164-PCNA = complex of MonoUb-K164-PCNA, Ubiquitin
  MonoUb-K164-PCNA: with ubiquitinylated lysine at 164
  RPA heterotrimer = complex of RPA1, RPA3, RPA2
  POLH:MonoUb:K164-PCNA:RPA:RFC:TT-CPD-DNA Template = complex of MonoUb:K164-PCNA:RPA:RFC:TT-CPD-DNA Template, POLH
PMID: 15149598, 10856253
Follows, from another pathway: RAD18:UBE2B or RBX1:CUL4:DDB1:DTL monoubiquitinates PCNA (in Recognition of DNA damage by PCNA-containing replication complex)
Next: step 4

(4) Insertion of correct bases opposite the lesion by POLH
Equation: POLH:MonoUb:K164-PCNA:RPA:RFC:TT-CPD-DNA Template + 2 dATP → 2 PPi + POLH:MonoUb:K164-PCNA:RPA:RFC:(TT-CPD:AA)-DNA Template
Location: nucleoplasm
Catalysed by: POLH:MonoUb:K164-PCNA:RPA:RFC:TT-CPD-DNA Template, DNA-directed DNA polymerase activity (active unit: POLH) (EC 2.7.7.7)
Where:
  POLH:MonoUb:K164-PCNA:RPA:RFC:(TT-CPD:AA)-DNA Template = complex of POLH, MonoUb:K164-PCNA:RPA:RFC:(TT-CPD:AA)-DNA Template
  MonoUb:K164-PCNA:RPA:RFC:(TT-CPD:AA)-DNA Template = complex of RFC Heteropentamer, MonoUb:K164-PCNA homotrimer, Ghost homologue of (TT-CPD:AA)-DNA Template, RPA heterotrimer
PMID: 10801132, 10856253
Next: step 5

(5) Elongation by POLH
Equation: POLH:MonoUb:K164-PCNA:RPA:RFC:(TT-CPD:AA)-DNA Template + dNTP → PPi + POLH:MonoUb:K164-PCNA:RPA:RFC:(TT-CPD:AA-polydNMP)-DNA Template
Location: nucleoplasm
Catalysed by: POLH:MonoUb:K164-PCNA:RPA:RFC:(TT-CPD:AA)-DNA Template, DNA-directed DNA polymerase activity (active unit: POLH) (EC 2.7.7.7)
Where:
  dNTP = 2'-deoxyribonucleoside triphosphate
  POLH:MonoUb:K164-PCNA:RPA:RFC:(TT-CPD:AA-polydNMP)-DNA Template = complex of POLH, MonoUb:K164-PCNA:RPA:RFC, Ghost homologue of (TT-CPD:AA-polydNMP)-DNA Template
PMID: 10801132, 10856253
Next: step 6
Leads on, in another pathway, to: TRIM25 binds monoUb:164-PCNA (in Termination of translesion DNA synthesis); Termination of translesion DNA synthesis

(6) SPRTN binds monoUb:K164-PCNA associated with POLH
Equation: POLH:MonoUb:K164-PCNA:RPA:RFC:(TT-CPD:AA-polydNMP)-DNA Template + SPRTN → SPRTN:POLH:MonoUb:K164-PCNA:RPA:RFC:(TT-CPD:AA-polydNMP)-DNA Template
Location: nucleoplasm
Where:
  SPRTN:POLH:MonoUb:K164-PCNA:RPA:RFC:(TT-CPD:AA-polydNMP)-DNA Template = complex of POLH:MonoUb:K164-PCNA:RPA:RFC:(TT-CPD:AA-polydNMP)-DNA Template, SPRTN
PMID: 22902628, 23042605, 22681887
Next: step 7

(7) SPRTN recruits VCP to monoUb:K164-PCNA associated with POLH
Equation: SPRTN:POLH:MonoUb:K164-PCNA:RPA:RFC:(TT-CPD:AA-polydNMP)-DNA Template + NPLOC4:UFD1L:VCP → NPLOC4:UFD1L:VCP:SPRTN:POLH:MonoUb:K164-PCNA:RPA:RFC:(TT-CPD:AA-polydNMP)-DNA Template
Location: nucleoplasm
Where:
  NPLOC4:UFD1L:VCP = complex of Ufd1, VCP hexamer, NPLOC4
  VCP hexamer = complex of 6 VCP
  NPLOC4:UFD1L:VCP:SPRTN:POLH:MonoUb:K164-PCNA:RPA:RFC:(TT-CPD:AA-polydNMP)-DNA Template = complex of SPRTN:POLH:MonoUb:K164-PCNA:RPA:RFC:(TT-CPD:AA-polydNMP)-DNA Template, NPLOC4:UFD1L:VCP
PMID: 22902628, 23042605, 23042607
Next: step 8

(8) SPRTN:VCP-mediated release of POLH from monoUb:K164-PCNA
Equation: ATP + NPLOC4:UFD1L:VCP:SPRTN:POLH:MonoUb:K164-PCNA:RPA:RFC:(TT-CPD:AA-polydNMP)-DNA Template → NPLOC4:UFD1L:VPC:SPRTN:MonoUb:K164-PCNA:RPA:RFC:(TT-CPD:AA-polydNMP)-Template DNA + POLH + ADP
Location: nucleoplasm
Catalysed by: NPLOC4:UFD1L:VCP:SPRTN:POLH:MonoUb:K164-PCNA:RPA:RFC:(TT-CPD:AA-polydNMP)-DNA Template, ATP hydrolysis activity (active unit: VCP hexamer) (EC 3.6.1.3)
Where:
  NPLOC4:UFD1L:VPC:SPRTN:MonoUb:K164-PCNA:RPA:RFC:(TT-CPD:AA-polydNMP)-Template DNA = complex of SPRTN, MonoUb:K164-PCNA:RPA:RFC, Ghost homologue of (TT-CPD:AA-polydNMP)-DNA Template, NPLOC4:UFD1L:VCP
PMID: 23042605, 16139798, 23042607, 24768535

Members (19): Nploc4, Pcna, Polh, Q5XIE4, Rfc1, Rfc2, Rfc3, Rfc4, Rfc5, Rpa1, Rpa2, Rpa3, Rps27a, Sprtn, Uba52, Ubb, Ubc, Ufd1, Vcp